Purine nucleoside salvage in Pedobacter africanus

Class: Purine metabolism. Proteins placed by automatic annotation (unreviewed entries).

Other members. Genes: SAMN04488524_1425 (A0A1W2AHR2)
